D-alanine biosynthesis in Saccharicrinis carchari

Class: Amino-acid biosynthesis. Proteins placed by automatic annotation (unreviewed entries).

Sub-pathway: D-alanine from L-alanine
Step 1 of 1: alanine racemase (EC 5.1.1.1). Genes: SAMN06265379_10511 (A0A521DAY9)
  L-alanine = D-alanine [RHEA:20249]
